Glycerophospholipid metabolism in Erysipelothrix inopinata

Class: Membrane lipid metabolism. Proteins placed by automatic annotation (unreviewed entries).

Member: glycerol-3-phosphate dehydrogenase [NAD(P)(+)] (EC 1.1.1.94); glycerol-3-phosphate dehydrogenase (NAD(+)) (EC 1.1.1.8). Genes: gpsA (H9L01_08580, A0A7G9RXU4)
  sn-glycerol 3-phosphate + NAD(+) = dihydroxyacetone phosphate + NADH + H(+) [RHEA:11092]
  sn-glycerol 3-phosphate + NADP(+) = dihydroxyacetone phosphate + NADPH + H(+) [RHEA:11096]
